Organism: Ananas comosus
Source: MapMan bin assignment (PLAZA 5.0)

Glutamine synthetase activities (6):
- LOC109717785 (glutamine synthetase nodule isozyme)
- LOC109725354 (glutamine synthetase nodule isozyme-like)
- LOC109711843 (glutamine synthetase cytosolic isozyme 1-1)
- LOC109721675 (glutamine synthetase nodule isozyme-like)
- LOC109727264 (glutamine synthetase nodule isozyme-like)
- Aco029528

Glutamate synthase activities (2):
Aco006097, Aco019895

MapMan bin: Nutrient uptake > nitrogen assimilation > ammonium assimilation
Identifier: 25.1.4
Parent bin: Nutrient uptake > nitrogen assimilation
Child terms with annotated genes: Nutrient uptake > nitrogen assimilation > ammonium assimilation > glutamine synthetase activities (6); Nutrient uptake > nitrogen assimilation > ammonium assimilation > glutamate synthase activities (2)
